Ascorbate and aldarate metabolism - Antennarius striatus (striated frogfish)
KEGG pathway astr00053
Organism: Antennarius striatus (striated frogfish) (Eukaryotes > Animals > Fishes > other Teleostei)
The steps and any description are KEGG's general ones. This genome's genes are matched to them by orthology.
Class: Metabolism > Carbohydrate metabolism

[Ascorbate biosynthesis, animals, glucose-1P => ascorbate (module M00129, partly present)]
1) D-Glucose 1-phosphate => UDP-glucose. UTP + D-Glucose 1-phosphate <=> Diphosphate + UDP-glucose (R00289, EC 2.7.7.9). Catalysed by UTP--glucose-1-phosphate uridylyltransferase: 137600755, ugp2b (137603347).
2) UDP-glucose => UDP-glucuronate. UDP-glucose + H2O + 2 NAD+ <=> UDP-glucuronate + 2 NADH + 2 H+ (R00286, EC 1.1.1.22). Catalysed by UDPglucose 6-dehydrogenase: ugdh (137600214).
3) UDP-glucuronate <=> beta-D-Glucuronoside. UDP-glucuronate + ROH <=> UDP + beta-D-Glucuronoside (R01383, EC 2.4.1.17). Catalysed by glucuronosyltransferase: ugt5g1 (137590489), 137592205, 137592206, 137593089, 137593090, 137593581, 137594227, 137595016, 137604626, 137605308, 137605382, 137612539.
4) beta-D-Glucuronoside => D-Glucuronate. H2O + beta-D-Glucuronoside <=> D-Glucuronate + Alcohol (R01478, EC 3.2.1.31). Catalysed by beta-glucuronidase: gusb (137605780); klotho: kl (137606022).
5) D-Glucuronate <=> L-Gulonate. L-Gulonate + NADP+ <=> D-Glucuronate + NADPH + H+ (R01481, EC 1.1.1.2). Catalysed by alcohol dehydrogenase (NADP+): akr1a1a (137592345), akr1a1b (137598422).
6) L-Gulonate <=> L-Gulono-1,4-lactone. L-Gulono-1,4-lactone + H2O <=> L-Gulonate (R02933, EC 3.1.1.17). Catalysed by gluconolactonase: rgn (137591568).
7) L-Gulono-1,4-lactone => Ascorbate. Reaction R03184 then R00647 or R10053. No gene is listed for this step.

[UDP-GlcA biosynthesis, myo-inositol => GlcA => UDP-GlcA (module M00994, partly present)]
1) myo-Inositol => D-Glucuronate. myo-Inositol + Oxygen <=> D-Glucuronate + H2O (R01184, EC 1.13.99.1). Catalysed by inositol oxygenase: miox (137593530).
2) D-Glucuronate <=> D-Glucuronate 1-phosphate. ATP + D-Glucuronate <=> ADP + D-Glucuronate 1-phosphate (R01476, EC 2.7.1.43). Catalysed by glucuronokinase: gkup (137596447).
3) D-Glucuronate 1-phosphate => UDP-glucuronate. Reaction R01381. No gene is listed for this step.

[Further reactions]
UDP-glucuronate => D-Glucuronate. UDP-glucuronate + H2O <=> UDP + D-Glucuronate (R08615, EC 2.4.1.17). Catalysed by glucuronosyltransferase: ugt5g1, 137592205, 137592206, 137593089, 137593090, 137593581, 137594227, 137595016, 137604626, 137605308, 137605382, 137612539.
D-Glucuronolactone <=> D-Glucarate. D-Glucuronolactone + NAD+ + 2 H2O <=> D-Glucarate + NADH + H+ (R02957, EC 1.2.1.3). Catalysed by aldehyde dehydrogenase (NAD+): 137596300, 137596302, 137601559, aldh3a2b (137605976), aldh16a1 (137610343); aldehyde dehydrogenase family 9 member A1: aldh9a1a.1 (137599119), 137611913; aldehyde dehydrogenase family 7 member A1: aldh7a1 (137598752).
2,5-Dioxopentanoate <=> 2-Oxoglutarate. 2,5-Dioxopentanoate + NADP+ + H2O <=> 2-Oxoglutarate + NADPH + H+ (R00264, EC 1.2.1.3). Catalysed by aldehyde dehydrogenase (NAD+): 137596300, 137596302, 137601559, aldh3a2b, aldh16a1.
